Pyridoxine 5'-phosphate biosynthesis in Roseovarius litorisediminis

Class: Cofactor biosynthesis. Proteins placed by automatic annotation (unreviewed entries).

Sub-pathway: pyridoxine 5'-phosphate from D-erythrose 4-phosphate
Step 4 of 5: 4-hydroxythreonine-4-phosphate dehydrogenase (EC 1.1.1.262). Genes: pdxA (PEL8287_00134, A0A1Y5R640)
  4-(phosphooxy)-L-threonine + NAD(+) = 3-amino-2-oxopropyl phosphate + CO2 + NADH [RHEA:32275]
Step 5 of 5: pyridoxine 5'-phosphate synthase (EC 2.6.99.2). Genes: pdxJ (PEL8287_03150, A0A1Y5T966)
  3-amino-2-oxopropyl phosphate + 1-deoxy-D-xylulose 5-phosphate = pyridoxine 5'-phosphate + phosphate + 2 H2O + H(+) [RHEA:15265]
